Fluid shear stress and atherosclerosis - Sorex araneus (European shrew)
KEGG pathway sara05418
Organism: Sorex araneus (European shrew) (Eukaryotes > Animals > Mammals > Eulipotyphla)
The steps and any description are KEGG's general ones. This genome's genes are matched to them by orthology.
Class: Human Diseases > Cardiovascular disease

Interactions and regulation (reference wiring, genes placed by orthology):
  Tetrahydrobiopterin is linked to NOS3 (relation type not given).
  NOS3 activates Nitric oxide.
  Heparan sulfate/Chondroitin sulfate/Hyaluronate binds GPC1 group (GPC1, SDC1, SDC2, SDC4).
  GPC1 group indirectly activates the complex of NOS3 + CAV1/CAV2/CAV3 + CALM2 group (CALM2, CALML5, CALML4, CALML3, CALM1, CALM3, 101543973 [CALM]) + HSP90AA1/HSP90AB1/HSP90B1.
  Calcium cation indirectly activates NOS3.
  KEAP1 dissociates from NFE2L2.
  NFE2L2 induces expression of HMOX1, MGST1 group (MGST1, GSTM3, MGST3, MGST2, GSTO1, GSTA4, GSTP1, 101543479 [GST], 101543744 [GST], 101545361 [GST], 101545806 [GST], 101546243 [GST], 101546536 [GST], 101546676 [GST], 101547102 [GST], 101551022 [GST], 101557248 [GST], 101557519 [GST], 101557792 [GST], 101558058 [GST], 101558495 [GST], 101559037 [GST], 101553725 [GSTP]), NQO1, SQSTM1, TXN2/TXN, NOS3, NPPC, ASS1, THBD and PLAT.
  PECAM1 indirectly activates PIK3CB group (PIK3CB, PIK3CD, PIK3CA, PIK3R2, PIK3R1, PIK3R3).
  PIK3CB group indirectly activates AKT1/AKT3/AKT2 and ITGA2B/ITGAV/ITGB3.
  AKT1/AKT3/AKT2 activates NOS3 by phosphorylation.
  ITGA2B/ITGAV/ITGB3 activates SRC.
  SRC activates PTK2 by phosphorylation.
  PTK2 indirectly activates AKT1/AKT3/AKT2.
  PTK2 activates ARHGEF2.
  ARHGEF2 activates RHOA/101557527 [RHOA].
  RHOA/101557527 [RHOA] activates ACTB group (ACTB, ACTG1, 101545833 [ACTB_G1], 101548998 [ACTB_G1]).
  The complex of CDH5 + KDR + CTNNB1 indirectly activates PRKAA1/PRKAA2 and PIK3CB group.
  MAP2K5 activates MAPK7 by phosphorylation.
  MAPK7 activates NFE2L2 by phosphorylation.
  MEF2A/MEF2C induces expression of KLF2.
  KLF2 induces expression of HMOX1, MGST1 group, NQO1, SQSTM1, TXN2/TXN, NOS3, NPPC, ASS1, THBD and PLAT.
  KLF2 binds NFKB1/RELA.
  NFKB1/RELA induces expression of MMP2/MMP9, 101553843 [CTSL], 101542043 [CCL2]/101545218 [CCL2], VCAM1, ICAM1, SELE, TNF, IL1A/IL1B, IFNG, PDGFA/PDGFB, EDN1 and VEGFA.
  NFE2L2 indirectly activates DUSP1.
  DUSP1 inhibits MAPK10/MAPK8/MAPK9 and MAPK14 group (MAPK14, MAPK13, MAPK12, MAPK11) by phosphorylation.
  MAPK14 group activates FOS by phosphorylation.
  FOS induces expression of MMP2/MMP9, 101553843 [CTSL], 101542043 [CCL2]/101545218 [CCL2], VCAM1, ICAM1, SELE, TNF, IL1A/IL1B, IFNG, PDGFA/PDGFB, EDN1 and VEGFA.
  MAPK10/MAPK8/MAPK9 activates FOS by phosphorylation.
  The complex of CDH5 + PECAM1 + KDR indirectly activates ITGAV/ITGB3.
  ITGAV/ITGB3 indirectly activates NFKB1/RELA.
  TNFRSF1A indirectly activates MAP3K7 and MAP3K5.
  MAP3K7 activates IKBKG/CHUK/IKBKB by phosphorylation.
  IKBKG/CHUK/IKBKB indirectly activates NFKB1/RELA.
  MAP3K5 activates MAP2K4/MAP2K7 and MAP2K4/MAP2K6 by phosphorylation.
  MAP2K4/MAP2K6 activates MAPK14 group by phosphorylation.
  MAP2K4/MAP2K7 activates MAPK10/MAPK8/MAPK9 by phosphorylation.
  IL1R1/IL1R2 indirectly activates MAP3K7 and MAP3K5.
  TP53 binds SUMO2 group (SUMO2, SUMO1, SUMO3, 101539583 [SUMO], 101550938 [SUMO], 101555239 [SUMO], 105943277 [SUMO]).
  BMP4 activates BMPR2 group (BMPR2, ACVR2A, ACVR2B, ACVR1, BMPR1A, BMPR1B).
  BMPR2 group indirectly activates the complex of 101540075 [CYBA] + NCF1 + NCF2 + RAC1/RAC2/RAC3.
  The complex of 101540075 [CYBA] + NCF1 + NCF2 + RAC1/RAC2/RAC3 indirectly activates Superoxide.
  Peroxynitrite indirectly activates PRKCZ.
  PRKCZ inhibits MAPK7 by phosphorylation.
  PRKCZ binds PIAS4.
  The complex of PIAS4 + PRKCZ activates the complex of TP53 + SUMO2 group.
  TP53 indirectly inhibits BCL2.

Genes:
  NQO1 (101542092): NAD(P)H dehydrogenase [quinone] 1 [K00355; EC 1.6.5.2]
  HMOX1 (101552548): heme oxygenase 1 [K00510; EC 1.14.14.18]
  MGST1 (101539867): microsomal glutathione S-transferase 1 [K00799; EC 2.5.1.18]
  101543479: glutathione S-transferase [K00799; EC 2.5.1.18]
  101543744: glutathione S-transferase [K00799; EC 2.5.1.18]
  101545361: glutathione S-transferase [K00799; EC 2.5.1.18]
  101545806: glutathione S-transferase [K00799; EC 2.5.1.18]
  101546243: glutathione S-transferase [K00799; EC 2.5.1.18]
  101546536: glutathione S-transferase [K00799; EC 2.5.1.18]
  101546676: glutathione S-transferase [K00799; EC 2.5.1.18]
  101547102: glutathione S-transferase [K00799; EC 2.5.1.18]
  GSTM3 (101547538): glutathione S-transferase Mu 3 [K00799; EC 2.5.1.18]
  MGST3 (101548683): microsomal glutathione S-transferase 3 [K00799; EC 2.5.1.18]
  MGST2 (101548751): microsomal glutathione S-transferase 2 [K00799; EC 2.5.1.18]
  101551022: glutathione S-transferase [K00799; EC 2.5.1.18]
  GSTO1 (101552024): glutathione S-transferase omega-1 isoform X3 [K00799; EC 2.5.1.18]
  101557248: glutathione S-transferase [K00799; EC 2.5.1.18]
  101557519: glutathione S-transferase [K00799; EC 2.5.1.18]
  101557792: glutathione S-transferase [K00799; EC 2.5.1.18]
  101558058: glutathione S-transferase [K00799; EC 2.5.1.18]
  101558495: glutathione S-transferase [K00799; EC 2.5.1.18]
  101559037: glutathione S-transferase [K00799; EC 2.5.1.18]
  GSTA4 (101559303): glutathione S-transferase A4 [K00799; EC 2.5.1.18]
  PIK3CB (101542917): phosphatidylinositol 4,5-bisphosphate 3-kinase catalytic subunit beta isoform isoform X1 [K00922; EC 2.7.1.153]
  PIK3CD (101548304): phosphatidylinositol 4,5-bisphosphate 3-kinase catalytic subunit delta isoform [K00922; EC 2.7.1.153]
  PIK3CA (101556597): phosphatidylinositol 4,5-bisphosphate 3-kinase catalytic subunit alpha isoform [K00922; EC 2.7.1.153]
  PLAT (101540902): tissue-type plasminogen activator [K01343; EC 3.4.21.68]
  101553843: cathepsin L1-like [K01365; EC 3.4.22.15]
  MMP2 (101540694): 72 kDa type IV collagenase [K01398; EC 3.4.24.24]
  MMP9 (101545527): matrix metalloproteinase-9 [K01403; EC 3.4.24.35]
  ASS1 (101540662): argininosuccinate synthase [K01940; EC 6.3.4.5]
  CTNNB1 (101538379): catenin beta-1 [K02105]
  BCL2 (101545820): apoptosis regulator Bcl-2 [K02161]
  CALM2 (101541555): calmodulin [K02183]
  101543973: calmodulin-like [K02183]
  CALML5 (101545302): calmodulin-like protein 5 [K02183]
  CALML4 (101546941): calmodulin-like protein 4 [K02183]
  CALML3 (101552535): calmodulin-like protein 3 [K02183]
  CALM1 (101554401): calmodulin isoform X1 [K02183]
  CALM3 (101559307): calmodulin [K02183]
  NFKB1 (101549580): nuclear factor NF-kappa-B p105 subunit [K02580]
  PIK3R2 (101540938): phosphatidylinositol 3-kinase regulatory subunit beta [K02649]
  PIK3R1 (101541868): phosphatidylinositol 3-kinase regulatory subunit alpha isoform X1 [K02649]
  PIK3R3 (101547106): phosphatidylinositol 3-kinase regulatory subunit gamma isoform X1 [K02649]
  TNF (101558664): tumor necrosis factor [K03156]
  TNFRSF1A (101541261): tumor necrosis factor receptor superfamily member 1A [K03158]
  TXN2 (101537469): thioredoxin [K03671]
  TXN (101547270): thioredoxin [K03671]
  THBD (101537488): thrombomodulin [K03907]
  HSP90AA1 (101538241): heat shock protein HSP 90-alpha isoform X1 [K04079]
  HSP90AB1 (101549543): heat shock protein HSP 90-beta isoform X1 [K04079]
  PDGFA (101545086): platelet-derived growth factor subunit A [K04359]
  FOS (101545059): proto-oncogene c-Fos isoform X1 [K04379]
  IL1A (101548664): interleukin-1 alpha [K04383]
  IL1R1 (101537237): interleukin-1 receptor type 1 [K04386]
  IL1R2 (101536971): interleukin-1 receptor type 2 [K04387]
  RAC1 (101557373): ras-related C3 botulinum toxin substrate 1 [K04392]
  MAP3K5 (101547499): mitogen-activated protein kinase kinase kinase 5 [K04426; EC 2.7.11.25]
  MAP3K7 (101546102): mitogen-activated protein kinase kinase kinase 7 isoform X1 [K04427; EC 2.7.11.25]
  MAP2K4 (101542924): dual specificity mitogen-activated protein kinase kinase 4 [K04430; EC 2.7.12.2]
  MAP2K7 (101554595): dual specificity mitogen-activated protein kinase kinase 7 isoform X1 [K04431; EC 2.7.12.2]
  MAP2K6 (101542881): dual specificity mitogen-activated protein kinase kinase 6 [K04433; EC 2.7.12.2]
  MAPK10 (101538553): mitogen-activated protein kinase 10 isoform X1 [K04440; EC 2.7.11.24]
  MAPK8 (101556063): mitogen-activated protein kinase 8 isoform X1 [K04440; EC 2.7.11.24]
  MAPK9 (101556557): mitogen-activated protein kinase 9 isoform X1 [K04440; EC 2.7.11.24]
  MAPK14 (101536977): mitogen-activated protein kinase 14 isoform X1 [K04441; EC 2.7.11.24]
  MAPK13 (101537598): mitogen-activated protein kinase 13 [K04441; EC 2.7.11.24]
  MAPK12 (101545321): mitogen-activated protein kinase 12 [K04441; EC 2.7.11.24]
  MAPK11 (101554044): mitogen-activated protein kinase 11 [K04441; EC 2.7.11.24]
  TP53 (101558045): cellular tumor antigen p53 isoform X1 [K04451]
  MEF2C (101543321): myocyte-specific enhancer factor 2C isoform X2 [K04454]
  AKT1 (101543096): RAC-alpha serine/threonine-protein kinase isoform X1 [K04456; EC 2.7.11.1]
  AKT3 (101543371): RAC-gamma serine/threonine-protein kinase isoform X1 [K04456; EC 2.7.11.1]
  AKT2 (101559009): RAC-beta serine/threonine-protein kinase isoform X2 [K04456; EC 2.7.11.1]
  MAP2K5 (101545900): dual specificity mitogen-activated protein kinase kinase 5 [K04463; EC 2.7.12.2]
  MAPK7 (101541530): mitogen-activated protein kinase 7 [K04464; EC 2.7.11.24]
  CHUK (101538389): inhibitor of nuclear factor kappa-B kinase subunit alpha [K04467; EC 2.7.11.10]
  RHOA (101544191): transforming protein RhoA [K04513]
  101557527: LOW QUALITY PROTEIN: transforming protein RhoA-like [K04513]
  IL1B (101550075): interleukin-1 beta [K04519]
  BMP4 (101540080): bone morphogenetic protein 4 [K04662]
  ACVR2A (101555829): activin receptor type-2A [K04670; EC 2.7.11.30]
  BMPR2 (101543447): bone morphogenetic protein receptor type-2 [K04671; EC 2.7.11.30]
  BMPR1A (101559224): bone morphogenetic protein receptor type-1A [K04673; EC 2.7.11.30]
  ACVR1 (101541603): activin receptor type-1 [K04675; EC 2.7.11.30]
  IFNG (101540972): interferon gamma [K04687]
  RELA (101543163): transcription factor p65 [K04735]
  TRPV4 (101546657): transient receptor potential cation channel subfamily V member 4 isoform X1 [K04973]
  KDR (101547149): vascular endothelial growth factor receptor 2 [K05098; EC 2.7.10.1]
  VEGFA (101548477): vascular endothelial growth factor A isoform X3 [K05448]
  NFE2L2 (101542637): nuclear factor erythroid 2-related factor 2 isoform X1 [K05638]
  ACTB (101544993): actin, cytoplasmic 1 isoform X1 [K05692]
  101545833: actin, cytoplasmic 2-like [K05692]
  101548998: actin-5C-like [K05692]
  ACTG1 (101557116): actin, cytoplasmic 2 [K05692]
  SRC (101559065): proto-oncogene tyrosine-protein kinase Src isoform X2 [K05704; EC 2.7.10.2]
  PTK2 (101540332): focal adhesion kinase 1 [K05725; EC 2.7.10.2]
  SDC1 (101551301): syndecan-1 [K06257]
  CAV1 (101552780): caveolin-1 isoform X1 [K06278]
  PECAM1 (101545882): platelet endothelial cell adhesion molecule [K06471]
  ITGA2B (101552061): integrin alpha-IIb [K06476]
  ITGAV (101553309): LOW QUALITY PROTEIN: integrin alpha-V [K06487]
  ICAM1 (101549044): LOW QUALITY PROTEIN: intercellular adhesion molecule 1 [K06490]
  ITGB3 (101558008): integrin beta-3 [K06493]
  SELE (101541535): E-selectin [K06494]
  VCAM1 (101545075): vascular cell adhesion protein 1 isoform X1 [K06527]
  CDH5 (101553210): cadherin-5 [K06533]
  PRKAA1 (101542481): 5'-AMP-activated protein kinase catalytic subunit alpha-1 [K07198; EC 2.7.11.31]
  PRKAA2 (101550327): 5'-AMP-activated protein kinase catalytic subunit alpha-2 [K07198; EC 2.7.11.31]
  IKBKB (101540472): inhibitor of nuclear factor kappa-B kinase subunit beta [K07209; EC 2.7.11.10]
  IKBKG (101536840): NF-kappa-B essential modulator isoform X1 [K07210]
  RAC2 (101555118): ras-related C3 botulinum toxin substrate 2 [K07860]
  RAC3 (101553997): ras-related C3 botulinum toxin substrate 3 [K07861]
  101540075: cytochrome b-245 light chain [K08009]
  NCF2 (101547168): neutrophil cytosol factor 2 [K08010]
  NCF1 (101546517): neutrophil cytosol factor 1 [K08011]
  GPC1 (101544049): glypican 1 [K08107]
  MEF2A (101544031): myocyte-specific enhancer factor 2A isoform X1 [K09260]
  HSP90B1 (101555614): LOW QUALITY PROTEIN: endoplasmin [K09487]
  KEAP1 (101540674): kelch-like ECH-associated protein 1 [K10456]
  SUMO2 (101538287): small ubiquitin-related modifier 2 [K12160]
  101539583: small ubiquitin-related modifier 1-like [K12160]
  SUMO1 (101544914): small ubiquitin-related modifier 1 isoform X1 [K12160]
  101550938: small ubiquitin-related modifier 2-like isoform X1 [K12160]
  101555239: small ubiquitin-related modifier 2 isoform X1 [K12160]
  SUMO3 (101558128): small ubiquitin-related modifier 3 [K12160]
  105943277: small ubiquitin-related modifier 2-like [K12160]
  NPPC (101555549): C-type natriuretic peptide [K12336]
  ARHGEF2 (101538671): rho guanine nucleotide exchange factor 2 isoform X1 [K12791]
  CAV2 (101557315): caveolin-2 [K12958]
  CAV3 (101555666): caveolin-3 [K12959]
  NOS3 (101547011): nitric oxide synthase, endothelial [K13242; EC 1.14.13.39]
  BMPR1B (101539626): bone morphogenetic protein receptor type-1B [K13578; EC 2.7.11.30]
  ACVR2B (101543926): activin receptor type-2B [K13596; EC 2.7.11.30]
  SQSTM1 (101556281): sequestosome-1 [K14381]
  101542043: C-C motif chemokine 2 [K14624]
  101545218: C-C motif chemokine 2 [K14624]
  PIAS4 (101555330): E3 SUMO-protein ligase PIAS4 [K16065; EC 2.3.2.27]
  SDC2 (101558550): syndecan-2 [K16336]
  SDC4 (101555248): syndecan 4 [K16338]
  EDN1 (101538407): endothelin-1 [K16366]
  PDGFB (101547238): platelet-derived growth factor subunit B [K17386]
  KLF2 (101538833): Krueppel-like factor 2 [K17845]
  PRKCZ (101557147): protein kinase C zeta type [K18952; EC 2.7.11.13]
  DUSP1 (101553959): dual specificity protein phosphatase 1 [K21278; EC 3.1.3.16, 3.1.3.48]
  GSTP1 (101553461): glutathione S-transferase P [K23790; EC 2.5.1.18]
  101553725: glutathione S-transferase P [K23790; EC 2.5.1.18]
